Organism: Sulfurihydrogenibium azorense Az-Fu1, genome GCF_000021545.1 (Aquificota); 4 of 8 orthologous groups of one pathway present.

- PdxB, 4-phosphoerythronate dehydrogenase (COG1052; EC 1.1.1.290): SULAZ_RS01070 (WP_012673571.1, 319 aa), SULAZ_RS08090 (WP_012674556.1, 342 aa)
- dxs, Deoxyxylulose-5-phosphate synthase (COG1154; EC 2.2.1.7): SULAZ_RS02950 (WP_148205408.1, 631 aa)
- pdxA, 4-hydroxy-L-threonine phosphate dehydrogenase PdxA (COG1995; EC 1.1.1.262): SULAZ_RS05400 (WP_012674765.1, 329 aa)
- pdxJ, Pyridoxine 5'-phosphate synthase PdxJ (COG0854; EC 2.6.99.2): SULAZ_RS00255 (WP_012673970.1, 244 aa)
Not found in this genome: pdxK (COG2240), pdxH (COG0259), SNZ1 (COG0214), SNZ2 (COG0311)

Pathway or system: Pyridoxal phosphate biosynthesis.
